A KEGG organism pathway
Organism: Oceaniradius stylonematis (Prokaryotes > Bacteria > Alphaproteobacteria > Oceaniradius)
Genes are placed on KEGG's reference pathway by orthology. The organism may not use every step.

[Genes]
- ABWH87_06650: TolC family outer membrane protein [K12340]
- secDF (ABWH87_09210): (GenBank) protein translocase subunit SecDF [K12257]
- secE (ABWH87_07050): (GenBank) preprotein translocase subunit SecE [K03073]
- secY (ABWH87_07235): (GenBank) preprotein translocase subunit SecY [K03076]
- yajC (ABWH87_09215): (GenBank) preprotein translocase subunit YajC [K03210]
- yidC (ABWH87_01520): (GenBank) membrane protein insertase YidC [K03217]
- secA (ABWH87_15585): (GenBank) preprotein translocase subunit SecA [K03070; EC 7.4.2.8]
- ftsY (ABWH87_15980): (GenBank) signal recognition particle-docking protein FtsY [K03110]
- secB (ABWH87_17515): (GenBank) protein-export chaperone SecB [K03071]
- ffh (ABWH87_15930): (GenBank) signal recognition particle protein [K03106; EC 3.6.5.4]
- ABWH87_09305: twin-arginine translocase TatA/TatE family subunit [K03116]
- tatC (ABWH87_09295): (GenBank) twin-arginine translocase subunit TatC [K03118]
- ABWH87_08060

Name of this pathway: Bacterial secretion system - Oceaniradius stylonematis
KEGG pathway ost03070
Class: Environmental Information Processing > Membrane transport
